Tetrahydrofolate interconversion in Treponema vincentii F0403

Class: One-carbon metabolism. Proteins placed by automatic annotation (unreviewed entries).

Member: formate--tetrahydrofolate ligase (EC 6.3.4.3). Genes: fhs (HMPREF1222_01404, S3LAS8)
  (6S)-5,6,7,8-tetrahydrofolate + formate + ATP = (6R)-10-formyltetrahydrofolate + ADP + phosphate [RHEA:20221]
Member: methylenetetrahydrofolate dehydrogenase (NADP(+)) (EC 1.5.1.5); methenyltetrahydrofolate cyclohydrolase (EC 3.5.4.9). Genes: folD (HMPREF1222_00814, S3LSW2)
  (6R)-5,10-methylene-5,6,7,8-tetrahydrofolate + NADP(+) = (6R)-5,10-methenyltetrahydrofolate + NADPH [RHEA:22812]
  (6R)-5,10-methenyltetrahydrofolate + H2O = (6R)-10-formyltetrahydrofolate + H(+) [RHEA:23700]
